Organism: Rattus norvegicus (translated from human by orthology)

Regulation collected from pathway and interaction resources:
- A0A0G2JSI8 regulates transcription of [this gene product] [HTRIdb; PMID 20610535]

Target: Manbal
Identifier: A0A8I5ZL12